Regulon: Ciclev10000756m.g targets
Species: Citrus clementina
Database: PlantRegMap
Method: promoter scan with the factor's binding motif, no further support

Genes with the motif in their promoter (171):
Ciclev10000216m.g, Ciclev10000342m.g, Ciclev10000372m.g, Ciclev10000379m.g, Ciclev10000395m.g, Ciclev10000708m.g, Ciclev10000757m.g, Ciclev10001063m.g, Ciclev10001163m.g, Ciclev10001407m.g, Ciclev10001639m.g, Ciclev10001751m.g, Ciclev10001766m.g, Ciclev10001823m.g, Ciclev10002223m.g, Ciclev10002227m.g, Ciclev10003070m.g, Ciclev10003080m.g, Ciclev10003273m.g, Ciclev10003375m.g, Ciclev10003448m.g, Ciclev10003757m.g, Ciclev10003771m.g, Ciclev10003945m.g, Ciclev10004117m.g,
Ciclev10004357m.g, Ciclev10004756m.g, Ciclev10004783m.g, Ciclev10005395m.g, Ciclev10005494m.g, Ciclev10006104m.g, Ciclev10006110m.g, Ciclev10006226m.g, Ciclev10006232m.g, Ciclev10006275m.g, Ciclev10006757m.g, Ciclev10007077m.g, Ciclev10007422m.g, Ciclev10008048m.g, Ciclev10008234m.g, Ciclev10008674m.g, Ciclev10008781m.g, Ciclev10009039m.g, Ciclev10009939m.g, Ciclev10010059m.g, Ciclev10010073m.g, Ciclev10010249m.g, Ciclev10010492m.g, Ciclev10011129m.g, Ciclev10011183m.g,
Ciclev10011438m.g, Ciclev10011567m.g, Ciclev10011672m.g, Ciclev10011684m.g, Ciclev10011725m.g, Ciclev10012117m.g, Ciclev10012584m.g, Ciclev10012967m.g, Ciclev10013029m.g, Ciclev10013487m.g, Ciclev10013526m.g, Ciclev10013643m.g, Ciclev10013672m.g, Ciclev10013802m.g, Ciclev10013877m.g, Ciclev10013938m.g, Ciclev10013939m.g, Ciclev10013941m.g, Ciclev10013972m.g, Ciclev10014300m.g, Ciclev10014365m.g, Ciclev10014464m.g, Ciclev10014540m.g, Ciclev10014683m.g, Ciclev10014731m.g,
Ciclev10014785m.g, Ciclev10014807m.g, Ciclev10014911m.g, Ciclev10014916m.g, Ciclev10015002m.g, Ciclev10015169m.g, Ciclev10015267m.g, Ciclev10015268m.g, Ciclev10015398m.g, Ciclev10015626m.g, Ciclev10015691m.g, Ciclev10015693m.g, Ciclev10016517m.g, Ciclev10016525m.g, Ciclev10016908m.g, Ciclev10017039m.g, Ciclev10017210m.g, Ciclev10017427m.g, Ciclev10017502m.g, Ciclev10017651m.g, Ciclev10017828m.g, Ciclev10017895m.g, Ciclev10018174m.g, Ciclev10018542m.g, Ciclev10018618m.g,
Ciclev10018711m.g, Ciclev10018748m.g, Ciclev10018998m.g, Ciclev10019419m.g, Ciclev10019472m.g, Ciclev10019527m.g, Ciclev10019943m.g, Ciclev10019968m.g, Ciclev10020049m.g, Ciclev10020410m.g, Ciclev10020820m.g, Ciclev10021529m.g, Ciclev10021564m.g, Ciclev10021788m.g, Ciclev10022084m.g, Ciclev10022116m.g, Ciclev10022439m.g, Ciclev10023478m.g, Ciclev10023708m.g, Ciclev10023777m.g, Ciclev10023796m.g, Ciclev10024355m.g, Ciclev10024430m.g, Ciclev10024564m.g, Ciclev10025161m.g,
Ciclev10025207m.g, Ciclev10025585m.g, Ciclev10026239m.g, Ciclev10026544m.g, Ciclev10026609m.g, Ciclev10026672m.g, Ciclev10027084m.g, Ciclev10027105m.g, Ciclev10027235m.g, Ciclev10027732m.g, Ciclev10028060m.g, Ciclev10028219m.g, Ciclev10028420m.g, Ciclev10028602m.g, Ciclev10028905m.g, Ciclev10029147m.g, Ciclev10029280m.g, Ciclev10029283m.g, Ciclev10029384m.g, Ciclev10029437m.g, Ciclev10029704m.g, Ciclev10029951m.g, Ciclev10030106m.g, Ciclev10030147m.g, Ciclev10030387m.g,
Ciclev10030541m.g, Ciclev10030701m.g, Ciclev10030928m.g, Ciclev10031115m.g, Ciclev10031147m.g, Ciclev10031361m.g, Ciclev10031545m.g, Ciclev10031821m.g, Ciclev10032366m.g, Ciclev10032368m.g, Ciclev10032379m.g, Ciclev10032401m.g, Ciclev10032446m.g, Ciclev10033023m.g, Ciclev10033192m.g, Ciclev10033215m.g, Ciclev10033234m.g, Ciclev10033348m.g, Ciclev10033727m.g, Ciclev10033855m.g, Ciclev10033867m.g
